Pyruvate metabolism in Microbacterium mangrovi MUSC 115
Subsystem of EMBL GEMs Microbacterium mangrovi MUSC 115, a genome-scale metabolic model of Microbacterium mangrovi MUSC 115. It holds 13 reactions and 12 genes.
The model file names no subsystems; reactions are grouped by the subsystem or pathway that their identifiers have in BiGG, VMH, KEGG or MetaCyc, so a group may be only a fragment of its pathway.

1. Acetate kinase, EC 2.7.2.15
   Acetate + ATP <-> Acetyl phosphate + ADP  (cytosol)
   Genes: WP_039396044.1

2. Phosphotransacetylase, EC 2.3.1.8
   Acetyl-CoA + Phosphate <-> Acetyl phosphate + Coenzyme A  (cytosol)
   Genes: WP_039396047.1

3. Acetyl-CoA synthetase, EC 6.2.1.1
   Acetate + ATP + Coenzyme A -> Acetyl-CoA + AMP + Diphosphate  (cytosol)
   Genes: WP_039401076.1 or WP_039403822.1

4. Acetaldehyde dehydrogenase (acetylating), EC 1.2.1.10
   Acetaldehyde + Coenzyme A + Nicotinamide adenine dinucleotide <-> Acetyl-CoA + H+ + Nicotinamide adenine dinucleotide - reduced  (cytosol)
   Genes: WP_082008309.1

5. Acetaldehyde dehydrogenase
   Acetyl-CoA + 2 H+ + 2 Nicotinamide adenine dinucleotide - reduced -> Coenzyme A + Ethanol + 2 Nicotinamide adenine dinucleotide  (cytosol)
   Genes: WP_082008309.1

6. Alcohol dehydrogenase (ethanol), EC 1.1.1.71
   Ethanol + Nicotinamide adenine dinucleotide <-> Acetaldehyde + H+ + Nicotinamide adenine dinucleotide - reduced  (cytosol)
   Genes: WP_039394734.1 or WP_039396036.1 or WP_039403535.1 or WP_082008311.1

7. Alcohol dehydrogenase  reverse rxn  acetaldehyde   ethanol, EC 1.1.1.71
   Acetaldehyde + H+ + Nicotinamide adenine dinucleotide - reduced -> Ethanol + Nicotinamide adenine dinucleotide  (cytosol)
   Genes: WP_039396036.1 or WP_082008309.1

8. Aldose reductase (acetol)
   Acetol + H+ + Nicotinamide adenine dinucleotide phosphate - reduced -> (S)-Propane-1,2-diol + Nicotinamide adenine dinucleotide phosphate  (cytosol)

9. (S)-Malate:(acceptor) oxidoreductase, EC 1.1.5.4
   Flavin adenine dinucleotide oxidized + L-Malate -> Flavin adenine dinucleotide reduced + Oxaloacetate  (cytosol)
   Genes: WP_039398898.1

10. Oxaloacetate decarboxylase, EC 4.1.1.3
   H+ + Oxaloacetate -> CO2 + Pyruvate  (cytosol)
   Genes: WP_039401386.1

11. Pyruvate Oxidase (2)
   H+ + H2O + 1.5 O2 + Phosphate + Pyruvate -> Acetyl phosphate + CO2 + 2 Hydrogen peroxide  (cytosol)
   Genes: WP_039400818.1

12. Pyruvate decarboxylase, EC 4.1.1.1
   H+ + Pyruvate -> Acetaldehyde + CO2  (cytosol)
   Genes: WP_082008311.1

13. D-Lactaldehyde NAD+ oxidoreductase (glutathione-formylating)
   Reduced glutathione + D-Lactaldehyde + Nicotinamide adenine dinucleotide <-> H+ + (R)-S-Lactoylglutathione + Nicotinamide adenine dinucleotide - reduced  (cytosol)
   Genes: WP_039394734.1 or WP_082008311.1

Genes: WP_082008309.1, WP_039396044.1, WP_039401076.1, WP_039403822.1, WP_039396036.1, WP_039394734.1, WP_039403535.1, WP_082008311.1, WP_039398898.1, WP_039401386.1, WP_039400818.1, WP_039396047.1